Pathway: Basal transcription factors - Haloquadratum walsbyi C23
KEGG pathway hwc03022
Organism: Haloquadratum walsbyi C23 (Prokaryotes > Archaea > Methanobacteriota > Haloquadratum)
Genes are placed on KEGG's reference pathway by orthology. The organism may not use every step.
Class: Genetic Information Processing > Transcription

Genes
  tfbA1 (Hqrw_1188): transcription initiation factor TFB [K03124]
  tfbA5 (Hqrw_2005): transcription initiation factor TFB [K03124]
  tfbA3 (Hqrw_1739): transcription initiation factor TFB [K03124]
  tfbA4 (Hqrw_1806): transcription initiation factor TFB [K03124]
  tfbA2 (Hqrw_1255): transcription initiation factor TFB [K03124]
  tfbA6 (Hqrw_2882): transcription initiation factor TFB [K03124]
  tfbA7 (Hqrw_3934): transcription initiation factor TFB [K03124]
  tfbA8 (Hqrw_4067): transcription initiation factor TFB [K03124]
  tbpC (Hqrw_1388): TATA-binding transcription initiation factor [K03120]
  tbpA (Hqrw_2827): TATA-binding transcription initiation factor [K03120]
  tbpE (Hqrw_5072): TATA-binding transcription initiation factor [K03120]
  tbpB (Hqrw_3936): TATA-binding transcription initiation factor [K03120]
  tfeA (Hqrw_2787): transcription initiation factor TFE [K03136]
  rad25b (Hqrw_2828): DNA repair helicase Rad25 [K10843; EC 5.6.2.4]
  rad3a (Hqrw_2154): DNA repair helicase Rad3 [K10844; EC 5.6.2.3]
  rad3b (Hqrw_4135): DNA repair helicase Rad3 [K10844; EC 5.6.2.3]
